evm.TU.supercontig_361.3 targets (part 1 of 2)
Carica papaya, PlantRegMap

Method: promoter motif matches that lie in conserved elements or pass the FunTFBS conservation filter

Targets with a functional binding site (FunTFBS) (285):
evm.TU.contig_29521 evm.TU.contig_30144 evm.TU.supercontig_0.196 evm.TU.supercontig_1.250 evm.TU.supercontig_1.390 evm.TU.supercontig_1.42 evm.TU.supercontig_1.57 evm.TU.supercontig_10.233 evm.TU.supercontig_10.34 evm.TU.supercontig_1017.3 evm.TU.supercontig_102.13 evm.TU.supercontig_104.101 evm.TU.supercontig_104.8 evm.TU.supercontig_107.127 evm.TU.supercontig_1071.3 evm.TU.supercontig_110.45 evm.TU.supercontig_111.2 evm.TU.supercontig_114.51 evm.TU.supercontig_115.59 evm.TU.supercontig_116.70 evm.TU.supercontig_117.67 evm.TU.supercontig_117.69 evm.TU.supercontig_119.21 evm.TU.supercontig_1199.2 evm.TU.supercontig_12.1
evm.TU.supercontig_12.226 evm.TU.supercontig_12.230 evm.TU.supercontig_12.32 evm.TU.supercontig_12.83 evm.TU.supercontig_122.25 evm.TU.supercontig_122.26 evm.TU.supercontig_124.8 evm.TU.supercontig_125.21 evm.TU.supercontig_125.29 evm.TU.supercontig_129.59 evm.TU.supercontig_13.161 evm.TU.supercontig_13.238 evm.TU.supercontig_130.83 evm.TU.supercontig_131.14 evm.TU.supercontig_132.23 evm.TU.supercontig_137.15 evm.TU.supercontig_14.141 evm.TU.supercontig_14.5 evm.TU.supercontig_147.18 evm.TU.supercontig_147.32 evm.TU.supercontig_148.8 evm.TU.supercontig_1513.1 evm.TU.supercontig_152.50 evm.TU.supercontig_152.57 evm.TU.supercontig_1539.3
evm.TU.supercontig_157.4 evm.TU.supercontig_16.82 evm.TU.supercontig_161.24 evm.TU.supercontig_161.30 evm.TU.supercontig_163.19 evm.TU.supercontig_165.21 evm.TU.supercontig_166.19 evm.TU.supercontig_169.26 evm.TU.supercontig_169.50 evm.TU.supercontig_17.100 evm.TU.supercontig_17.97 evm.TU.supercontig_171.10 evm.TU.supercontig_178.21 evm.TU.supercontig_179.20 evm.TU.supercontig_18.146 evm.TU.supercontig_18.186 evm.TU.supercontig_18.47 evm.TU.supercontig_188.14 evm.TU.supercontig_19.106 evm.TU.supercontig_19.204 evm.TU.supercontig_19.25 evm.TU.supercontig_19.7 evm.TU.supercontig_19.87 evm.TU.supercontig_191.12 evm.TU.supercontig_194.12
evm.TU.supercontig_195.28 evm.TU.supercontig_195.39 evm.TU.supercontig_2.160 evm.TU.supercontig_2.226 evm.TU.supercontig_2.227 evm.TU.supercontig_2.349 evm.TU.supercontig_2.360 evm.TU.supercontig_2.58 evm.TU.supercontig_2.61 evm.TU.supercontig_2.73 evm.TU.supercontig_20.101 evm.TU.supercontig_20.21 evm.TU.supercontig_202.8 evm.TU.supercontig_205.35 evm.TU.supercontig_209.26 evm.TU.supercontig_21.11 evm.TU.supercontig_21.146 evm.TU.supercontig_21.160 evm.TU.supercontig_21.85 evm.TU.supercontig_211.9 evm.TU.supercontig_216.12 evm.TU.supercontig_22.25 evm.TU.supercontig_222.11 evm.TU.supercontig_224.4 evm.TU.supercontig_234.3
evm.TU.supercontig_235.20 evm.TU.supercontig_249.15 evm.TU.supercontig_25.121 evm.TU.supercontig_25.85 evm.TU.supercontig_253.2 evm.TU.supercontig_258.11 evm.TU.supercontig_26.101 evm.TU.supercontig_26.292 evm.TU.supercontig_26.50 evm.TU.supercontig_26.69 evm.TU.supercontig_260.3 evm.TU.supercontig_27.40 evm.TU.supercontig_274.3 evm.TU.supercontig_28.104 evm.TU.supercontig_28.16 evm.TU.supercontig_286.11 evm.TU.supercontig_288.3 evm.TU.supercontig_289.4 evm.TU.supercontig_289.6 evm.TU.supercontig_29.100 evm.TU.supercontig_29.63 evm.TU.supercontig_29.67 evm.TU.supercontig_297.3 evm.TU.supercontig_3.131 evm.TU.supercontig_3.132
evm.TU.supercontig_3.307 evm.TU.supercontig_3.406 evm.TU.supercontig_3.418 evm.TU.supercontig_3.421 evm.TU.supercontig_3.464 evm.TU.supercontig_3.501 evm.TU.supercontig_30.133 evm.TU.supercontig_30.146 evm.TU.supercontig_30.25 evm.TU.supercontig_30.98 evm.TU.supercontig_300.5 evm.TU.supercontig_311.7 evm.TU.supercontig_32.10 evm.TU.supercontig_32.20 evm.TU.supercontig_32.51 evm.TU.supercontig_32.81 evm.TU.supercontig_33.130 evm.TU.supercontig_33.145 evm.TU.supercontig_33.158 evm.TU.supercontig_33.207 evm.TU.supercontig_34.49 evm.TU.supercontig_353.5 evm.TU.supercontig_36.132 evm.TU.supercontig_36.146 evm.TU.supercontig_36.191
evm.TU.supercontig_361.3 evm.TU.supercontig_37.122 evm.TU.supercontig_37.188 evm.TU.supercontig_37.58 evm.TU.supercontig_37.6 evm.TU.supercontig_37.75 evm.TU.supercontig_375.2 evm.TU.supercontig_38.90 evm.TU.supercontig_386.1 evm.TU.supercontig_39.89 evm.TU.supercontig_390.9 evm.TU.supercontig_4.173 evm.TU.supercontig_4.216 evm.TU.supercontig_4.49 evm.TU.supercontig_40.16 evm.TU.supercontig_40.62 evm.TU.supercontig_42.137 evm.TU.supercontig_42.163 evm.TU.supercontig_42.178 evm.TU.supercontig_43.104 evm.TU.supercontig_43.148 evm.TU.supercontig_43.78 evm.TU.supercontig_44.131 evm.TU.supercontig_44.61 evm.TU.supercontig_44.76
evm.TU.supercontig_44.78 evm.TU.supercontig_453.3 evm.TU.supercontig_46.117 evm.TU.supercontig_46.130 evm.TU.supercontig_46.89 evm.TU.supercontig_46.9 evm.TU.supercontig_466.9 evm.TU.supercontig_48.138 evm.TU.supercontig_48.218 evm.TU.supercontig_48.63 evm.TU.supercontig_49.23 evm.TU.supercontig_49.31 evm.TU.supercontig_49.79 evm.TU.supercontig_49.8 evm.TU.supercontig_5.18 evm.TU.supercontig_5.205 evm.TU.supercontig_5.277 evm.TU.supercontig_5.323 evm.TU.supercontig_5.40 evm.TU.supercontig_5.9 evm.TU.supercontig_50.119 evm.TU.supercontig_50.91 evm.TU.supercontig_51.15 evm.TU.supercontig_51.62 evm.TU.supercontig_51.66
evm.TU.supercontig_52.111 evm.TU.supercontig_52.68 evm.TU.supercontig_53.118 evm.TU.supercontig_535.4 evm.TU.supercontig_55.113 evm.TU.supercontig_55.159 evm.TU.supercontig_55.178 evm.TU.supercontig_57.35 evm.TU.supercontig_572.3 evm.TU.supercontig_59.13 evm.TU.supercontig_6.237 evm.TU.supercontig_6.262 evm.TU.supercontig_6.280 evm.TU.supercontig_6.290 evm.TU.supercontig_6.310 evm.TU.supercontig_6.311 evm.TU.supercontig_6.357 evm.TU.supercontig_6.365 evm.TU.supercontig_6.382 evm.TU.supercontig_6.383 evm.TU.supercontig_6.68 evm.TU.supercontig_61.41 evm.TU.supercontig_621.2 evm.TU.supercontig_634.1 evm.TU.supercontig_64.29
evm.TU.supercontig_64.30 evm.TU.supercontig_647.1 evm.TU.supercontig_65.156 evm.TU.supercontig_66.28 evm.TU.supercontig_66.34 evm.TU.supercontig_66.70 evm.TU.supercontig_67.39 evm.TU.supercontig_67.59 evm.TU.supercontig_69.10 evm.TU.supercontig_7.137 evm.TU.supercontig_7.147 evm.TU.supercontig_7.165 evm.TU.supercontig_70.53 evm.TU.supercontig_72.33 evm.TU.supercontig_74.17 evm.TU.supercontig_75.39 evm.TU.supercontig_75.66 evm.TU.supercontig_77.90 evm.TU.supercontig_77.91 evm.TU.supercontig_78.47 evm.TU.supercontig_78.54 evm.TU.supercontig_8.100 evm.TU.supercontig_8.105 evm.TU.supercontig_8.161 evm.TU.supercontig_8.221
evm.TU.supercontig_8.289 evm.TU.supercontig_8.30 evm.TU.supercontig_8.305 evm.TU.supercontig_8.56 evm.TU.supercontig_8.91 evm.TU.supercontig_808.2 evm.TU.supercontig_81.11 evm.TU.supercontig_83.3 evm.TU.supercontig_84.95 evm.TU.supercontig_85.65 evm.TU.supercontig_85.74 evm.TU.supercontig_860.1 evm.TU.supercontig_89.10 evm.TU.supercontig_89.38 evm.TU.supercontig_89.9 evm.TU.supercontig_897.1 evm.TU.supercontig_9.106 evm.TU.supercontig_9.116 evm.TU.supercontig_9.153 evm.TU.supercontig_9.186 evm.TU.supercontig_9.286 evm.TU.supercontig_9.335 evm.TU.supercontig_92.104 evm.TU.supercontig_92.60 evm.TU.supercontig_92.67
evm.TU.supercontig_92.69 evm.TU.supercontig_92.82 evm.TU.supercontig_94.44 evm.TU.supercontig_97.32 evm.TU.supercontig_97.55 evm.TU.supercontig_995.1 gevm.TU.contig_26718.2 gevm.TU.contig_27928.1 gevm.TU.contig_28586.1 gevm.TU.contig_28770.3

Targets with a motif in a conserved element (939):
evm.TU.supercontig_85.29, evm.TU.supercontig_58.45, evm.TU.supercontig_2267.1, evm.TU.supercontig_84.25, evm.TU.supercontig_155.14, evm.TU.supercontig_7.71, evm.TU.supercontig_12.275, evm.TU.supercontig_14.197, evm.TU.supercontig_18.8, evm.TU.supercontig_122.33, evm.TU.supercontig_44.123, evm.TU.supercontig_66.77, evm.TU.supercontig_3.93, evm.TU.supercontig_47.69, evm.TU.supercontig_37.117, evm.TU.supercontig_683.1, evm.TU.supercontig_46.14, evm.TU.supercontig_858.2, evm.TU.supercontig_34.106, evm.TU.supercontig_9.143, gevm.TU.contig_26638.2, evm.TU.supercontig_20.52, evm.TU.supercontig_85.55, evm.TU.supercontig_56.28, evm.TU.supercontig_189.2,
evm.TU.supercontig_2144.1, evm.TU.supercontig_43.80, evm.TU.supercontig_46.194, evm.TU.supercontig_92.36, evm.TU.supercontig_1077.4, evm.TU.supercontig_11.166, evm.TU.supercontig_954.3, evm.TU.supercontig_281.7, evm.TU.supercontig_369.4, evm.TU.supercontig_42.176, evm.TU.supercontig_30.156, evm.TU.supercontig_70.32, evm.TU.supercontig_1414.2, evm.TU.supercontig_95.25, evm.TU.supercontig_46.63, evm.TU.contig_30295, evm.TU.supercontig_8.324, evm.TU.supercontig_5.173, evm.TU.supercontig_80.48, evm.TU.supercontig_52.26, evm.TU.supercontig_5.301, evm.TU.supercontig_108.12, evm.TU.supercontig_44.3, evm.TU.supercontig_20.115, evm.TU.supercontig_23.25,
evm.TU.supercontig_3.327, evm.TU.supercontig_112.71, evm.TU.supercontig_57.15, evm.TU.supercontig_66.33, evm.TU.supercontig_74.66, evm.TU.supercontig_33.204, evm.TU.supercontig_11.118, evm.TU.supercontig_30.132, evm.TU.supercontig_27.116, evm.TU.supercontig_138.38, evm.TU.supercontig_11.5, evm.TU.supercontig_284.11, evm.TU.supercontig_118.34, evm.TU.supercontig_8.27, evm.TU.supercontig_413.6, evm.TU.supercontig_163.20, evm.TU.supercontig_1.422, evm.TU.supercontig_156.10, evm.TU.supercontig_566.3, evm.TU.supercontig_70.36, evm.TU.supercontig_639.1, evm.TU.supercontig_55.68, evm.TU.supercontig_79.38, evm.TU.supercontig_571.3, evm.TU.supercontig_146.12,
evm.TU.supercontig_13.262, evm.TU.supercontig_5.15, evm.TU.supercontig_36.161, evm.TU.supercontig_238.5, evm.TU.supercontig_52.61, evm.TU.supercontig_27.33, evm.TU.supercontig_49.45, evm.TU.supercontig_55.43, evm.TU.supercontig_77.31, evm.TU.supercontig_9.104, evm.TU.supercontig_27.90, evm.TU.supercontig_32.37, evm.TU.supercontig_731.3, evm.TU.supercontig_91.63, evm.TU.supercontig_184.8, evm.TU.supercontig_46.148, evm.TU.supercontig_47.54, evm.TU.supercontig_16.185, evm.TU.supercontig_2.189, evm.TU.supercontig_26.91, evm.TU.supercontig_164.10, evm.TU.supercontig_17.111, evm.TU.supercontig_52.33, evm.TU.supercontig_350.4, evm.TU.supercontig_953.5,
evm.TU.supercontig_73.6, evm.TU.supercontig_46.20, evm.TU.supercontig_32.143, evm.TU.supercontig_46.158, evm.TU.supercontig_546.4, evm.TU.supercontig_788.1, evm.TU.supercontig_3.281, evm.TU.supercontig_56.65, evm.TU.supercontig_2.218, evm.TU.supercontig_72.47, evm.TU.supercontig_462.5, evm.TU.supercontig_36.115, evm.TU.supercontig_64.53, evm.TU.supercontig_16.67, evm.TU.supercontig_18.90, gevm.TU.contig_29962.2, evm.TU.supercontig_78.31, evm.TU.supercontig_35.14, evm.TU.supercontig_95.71, evm.TU.supercontig_81.119, evm.TU.supercontig_27.253, evm.TU.supercontig_116.52, evm.TU.supercontig_8.313, evm.TU.supercontig_84.29, evm.TU.supercontig_46.73,
evm.TU.supercontig_217.16, evm.TU.supercontig_29.117, evm.TU.supercontig_800.1, evm.TU.supercontig_5.72, evm.TU.supercontig_24.9, evm.TU.supercontig_177.1, evm.TU.supercontig_65.116, evm.TU.supercontig_36.44, evm.TU.supercontig_179.36, evm.TU.supercontig_6.368, evm.TU.supercontig_311.4, evm.TU.supercontig_9.325, evm.TU.supercontig_5.105, evm.TU.supercontig_73.19, evm.TU.supercontig_4.164, evm.TU.supercontig_65.104, evm.TU.supercontig_93.12, evm.TU.supercontig_25.136, evm.TU.supercontig_7.86, evm.TU.supercontig_69.27, evm.TU.supercontig_72.29, evm.TU.supercontig_52.31, evm.TU.supercontig_1598.2, evm.TU.supercontig_6.197, evm.TU.supercontig_1258.2,
evm.TU.supercontig_2.143, evm.TU.supercontig_1116.1, evm.TU.supercontig_7.169, evm.TU.supercontig_47.2, evm.TU.supercontig_1108.1, evm.TU.supercontig_104.47, evm.TU.supercontig_16.187, evm.TU.supercontig_201.7, evm.TU.supercontig_383.5, evm.TU.supercontig_10.102, evm.TU.supercontig_354.2, evm.TU.supercontig_36.175, evm.TU.supercontig_8.284, evm.TU.supercontig_92.120, evm.TU.supercontig_186.7, evm.TU.supercontig_188.19, evm.TU.supercontig_94.20, evm.TU.supercontig_0.13, evm.TU.supercontig_103.7, evm.TU.supercontig_19.278, evm.TU.supercontig_44.12, evm.TU.supercontig_3.403, evm.TU.supercontig_69.34, evm.TU.supercontig_91.13, evm.TU.supercontig_51.114,
evm.TU.supercontig_23.102, evm.TU.supercontig_33.110, evm.TU.supercontig_7.145, evm.TU.supercontig_99.50, evm.TU.supercontig_227.1, evm.TU.supercontig_1868.1, evm.TU.supercontig_143.9, evm.TU.supercontig_19.10, evm.TU.supercontig_111.48, evm.TU.supercontig_125.28, gevm.TU.contig_27001.1, evm.TU.supercontig_4.45, evm.TU.supercontig_112.22, evm.TU.supercontig_2.98, evm.TU.supercontig_0.150, evm.TU.supercontig_50.142, evm.TU.supercontig_2.379, evm.TU.supercontig_29.157, evm.TU.supercontig_1308.1, evm.TU.supercontig_20.100, evm.TU.supercontig_2.240, evm.TU.supercontig_1008.1, evm.TU.supercontig_124.47, evm.TU.supercontig_357.5, evm.TU.supercontig_24.86,
evm.TU.supercontig_13.222, evm.TU.supercontig_4.13, evm.TU.supercontig_106.44, evm.TU.supercontig_106.41, evm.TU.supercontig_18.152, evm.TU.supercontig_8.117, evm.TU.supercontig_132.18, evm.TU.supercontig_63.34, evm.TU.supercontig_29.113, evm.TU.supercontig_51.160, evm.TU.supercontig_211.4, evm.TU.supercontig_503.1, evm.TU.supercontig_84.28, evm.TU.supercontig_6.421, evm.TU.supercontig_94.26, evm.TU.supercontig_135.43, evm.TU.supercontig_0.195, evm.TU.supercontig_13.5, evm.TU.supercontig_48.156, evm.TU.supercontig_370.5, evm.TU.supercontig_13.193, evm.TU.supercontig_6.72, evm.TU.supercontig_113.49, evm.TU.supercontig_103.39, evm.TU.supercontig_119.30,
evm.TU.supercontig_258.4, evm.TU.supercontig_276.3, evm.TU.supercontig_80.63, evm.TU.supercontig_6.283, evm.TU.supercontig_25.88, evm.TU.supercontig_229.4, evm.TU.supercontig_2.267, evm.TU.supercontig_352.2, evm.TU.supercontig_104.7, evm.TU.supercontig_194.7, evm.TU.supercontig_63.35, evm.TU.supercontig_1686.1, evm.TU.supercontig_37.196, evm.TU.supercontig_90.3, evm.TU.supercontig_115.68, evm.TU.supercontig_83.70, evm.TU.supercontig_64.36, evm.TU.supercontig_128.24, evm.TU.supercontig_40.9, evm.TU.supercontig_140.53, evm.TU.supercontig_84.21, evm.TU.supercontig_146.15, evm.TU.supercontig_252.19, evm.TU.supercontig_0.12, evm.TU.supercontig_37.213,
evm.TU.supercontig_14.36, evm.TU.supercontig_56.103, evm.TU.supercontig_148.16, evm.TU.supercontig_9.294, evm.TU.supercontig_140.33, evm.TU.supercontig_41.56, evm.TU.supercontig_30.76, evm.TU.supercontig_189.23, evm.TU.supercontig_47.50, evm.TU.supercontig_29.8, evm.TU.supercontig_160.7, evm.TU.supercontig_9.48, evm.TU.supercontig_25.209, evm.TU.supercontig_107.32, evm.TU.supercontig_27.183, evm.TU.supercontig_257.3, gevm.TU.contig_29962.1, evm.TU.supercontig_18.214, evm.TU.supercontig_136.48, evm.TU.supercontig_6.147, evm.TU.supercontig_69.60, evm.TU.supercontig_64.4, evm.TU.supercontig_75.4, evm.TU.supercontig_73.39, evm.TU.supercontig_59.93,
evm.TU.supercontig_66.44, evm.TU.supercontig_126.12, evm.TU.supercontig_87.37, evm.TU.supercontig_6.17, evm.TU.supercontig_58.62, evm.TU.supercontig_150.49, evm.TU.supercontig_333.6, evm.TU.supercontig_190.12, evm.TU.supercontig_69.40, evm.TU.supercontig_57.18, evm.TU.supercontig_25.178, evm.TU.supercontig_106.78, evm.TU.supercontig_62.87, evm.TU.supercontig_2.260, evm.TU.supercontig_111.19, evm.TU.supercontig_36.170, evm.TU.supercontig_19.247, evm.TU.supercontig_5.116, evm.TU.supercontig_11.41, evm.TU.supercontig_10.91, evm.TU.supercontig_34.120, evm.TU.supercontig_30.62, evm.TU.supercontig_236.3, evm.TU.supercontig_130.51, evm.TU.supercontig_1120.1,
evm.TU.supercontig_10.165, evm.TU.supercontig_209.9, evm.TU.supercontig_107.23, evm.TU.supercontig_19.261, evm.TU.supercontig_29.7, evm.TU.supercontig_50.23, evm.TU.supercontig_524.1, evm.TU.supercontig_70.48, evm.TU.supercontig_5.221, evm.TU.supercontig_52.138, evm.TU.supercontig_18.215, evm.TU.supercontig_3.454, evm.TU.supercontig_36.182, evm.TU.supercontig_11.2, evm.TU.supercontig_187.13, evm.TU.supercontig_26.97, evm.TU.supercontig_69.29, evm.TU.supercontig_46.122, evm.TU.supercontig_12.60, evm.TU.supercontig_193.5, evm.TU.supercontig_69.57, evm.TU.supercontig_55.116, evm.TU.supercontig_55.90, evm.TU.supercontig_3.87, evm.TU.supercontig_140.39,
evm.TU.supercontig_18.45, evm.TU.supercontig_44.22, evm.TU.supercontig_146.4, evm.TU.supercontig_29.134, evm.TU.supercontig_59.57, evm.TU.supercontig_31.100, evm.TU.supercontig_30.118, evm.TU.supercontig_69.31, evm.TU.supercontig_386.3, evm.TU.supercontig_283.5, evm.TU.supercontig_157.56, evm.TU.supercontig_9.263, evm.TU.supercontig_135.41, evm.TU.supercontig_1726.1, evm.TU.supercontig_23.53, evm.TU.supercontig_36.174, evm.TU.supercontig_127.55, evm.TU.supercontig_174.9, evm.TU.supercontig_155.22, evm.TU.supercontig_23.159, evm.TU.supercontig_297.2, evm.TU.supercontig_81.115, evm.TU.supercontig_107.50, evm.TU.supercontig_1317.1, evm.TU.supercontig_48.124
